23S rRNA modification in Geminicoccaceae bacterium SCSIO 64248

Genome GCA_029814805.1 (Alphaproteobacteria); 5 of 12 orthologous groups present.

- RlmE, 23S rRNA U2552 (ribose-2'-O)-methylase RlmE/FtsJ (COG0293; EC 2.1.1.166): P4R82_13260 (WGF86434.1, 226 aa)
  uridine(2552) in 23S rRNA + S-adenosyl-L-methionine = 2'-O-methyluridine(2552) in 23S rRNA + S-adenosyl-L-homocysteine + H(+)
- RlmH, 23S rRNA pseudoU1915 N3-methylase RlmH (COG1576; EC 2.1.1.177): P4R82_15410 (WGF90666.1, 151 aa)
  pseudouridine(1915) in 23S rRNA + S-adenosyl-L-methionine = N(3)-methylpseudouridine(1915) in 23S rRNA + S-adenosyl-L-homocysteine + H(+)
- RlmK, 23S rRNA G2069 N7-methylase RlmK or C1962 C5-methylase RlmI (COG1092; EC 2.1.1.264): P4R82_13935 (WGF86561.1, 397 aa)
  guanosine(2069) in 23S rRNA + S-adenosyl-L-methionine = N(2)-methylguanosine(2069) in 23S rRNA + S-adenosyl-L-homocysteine + H(+)
- RlmN, 23S rRNA A2503 and tRNA A37 adenine C2-methylase RlmN (COG0820; EC 2.1.1.192): P4R82_02635 (WGF88846.1, 380 aa)
  (1) adenosine(2503) in 23S rRNA + 2 reduced [2Fe-2S]-[ferredoxin] + 2 S-adenosyl-L-methionine = 2-methyladenosine(2503) in 23S rRNA + 5'-deoxyadenosine + L-methionine + 2 oxidized [2Fe-2S]-[ferredoxin] + S-adenosyl-L-homocysteine. (2) adenosine(37) in tRNA + 2 reduced [2Fe-2S]-[ferredoxin] + 2 S-adenosyl-L-methionine = 2-methyladenosine(37) in tRNA + 5'-deoxyadenosine + L-methionine + 2 oxidized [2Fe-2S]-[ferredoxin] + S-adenosyl-L-homocysteine
- RluA, 23S rRNA- or tRNA-specific pseudouridine synthase RluA (COG0564; EC 5.4.99.28;EC 5.4.99.29): P4R82_01520 (WGF88634.1, 327 aa), P4R82_03660 (WGF89042.1, 309 aa)
  uridine(32) in tRNA = pseudouridine(32) in tRNA; uridine(746) in 23S rRNA = pseudouridine(746) in 23S rRNA
Not found in this genome: RlmF (COG3129), RlmJ (COG2961), RlmL (COG0116), RlmM (COG2933), RlhA (COG0826), MrnC (COG1939), YhaM (COG3481)
